# Mb
Organism: Mus musculus (translated from human by orthology)
Identifier: P04247
Protein name: Myoglobin

Regulation collected from pathway and interaction resources:
Signalling regulators without a cited paper, each activates Mb: Lpo [Wang]
Mef2a (Myocyte-specific enhancer factor 2A) induces transcription of Mb [ExTRI, GEREDB, JASPAR, NTNU.Curated, ORegAnno, PAZAR, DoRothEA confidence C; PMID 1406677, 16419034, 20675543, 7891680]
Ar (Androgen receptor) regulates transcription of Mb [HTRIdb; PMID 20610535]
Ctcf (Transcriptional repressor CTCF) induces transcription of Mb [DoRothEA-A, ENCODE-proximal, JASPAR, ORegAnno, PAZAR, DoRothEA confidence A; PMID 22951020]
Esr1 (Estrogen receptor) induces transcription of Mb [DoRothEA-A, HOCOMOCO, HTRI, HTRIdb, PAZAR, DoRothEA confidence A; PMID 20034404]
Tbp (TATA-box-binding protein) regulates transcription of Mb [JASPAR, PAZAR, DoRothEA confidence C; PMID 9571041]